Chlorophyll biosynthesis in Methylibium petroleiphilum PM1

Class: Porphyrin-containing compound metabolism. Proteins placed by automatic annotation (unreviewed entries).

Member: hydroxymethylbilane synthase (EC 2.5.1.61). Genes: hemC (Mpe_A3002, A2SK66)
  4 porphobilinogen + H2O = hydroxymethylbilane + 4 NH4(+) [RHEA:13185]
